UMP biosynthesis via salvage pathway in Haloarcula pellucida

Class: Pyrimidine metabolism. Proteins placed by automatic annotation (unreviewed entries).

Sub-pathway: UMP from uracil
Step 1 of 1: uracil phosphoribosyltransferase (EC 2.4.2.9). Genes: upp (GCM10009030_39060, A0A830GQZ0)
  UMP + diphosphate = 5-phospho-alpha-D-ribose 1-diphosphate + uracil [RHEA:13017]
